EMBL GEMs Thiohalorhabdus denitrificans HL 19: Alternate Carbon Metabolism
Organism: Thiohalorhabdus denitrificans HL 19
43 reactions and 37 genes.
The model file names no subsystems; reactions are grouped by the subsystem or pathway that their identifiers have in BiGG, VMH, KEGG or MetaCyc, so a group may be only a fragment of its pathway.

1. Arabinose-5-phosphate isomerase, EC 5.3.1.13
   D-Ribulose 5-phosphate <-> D-Arabinose 5-phosphate  (cytosol)
   Genes: WP_054965275.1

2. Acetate-CoA ligase (ADP-forming), EC 6.2.1.13
   ATP + CoA + Propionate (n-C3:0) -> ADP + Phosphate + Propanoyl-CoA  (cytosol)

3. Pyruvate synthase
   2-Oxobutanoate + CoA + Ferredoxin (oxidized form 4:2) <-> CO2 + H+ + Propanoyl-CoA + Ferredoxin (reduced form 4:2)  (cytosol)

4. 4-methyl-2-oxopentaoate dehydrogenase (ferredoxin)
   4-Methyl-2-oxopentanoate + CoA + Ferredoxin (oxidized form 4:2) <-> CO2 + H+ + Isovaleryl-CoA + Ferredoxin (reduced form 4:2)  (cytosol)

5. 3-methyl-2-oxobutanoate dehydrogenase (ferredoxin)
   3-Methyl-2-oxobutanoate + CoA + Ferredoxin (oxidized form 4:2) <-> CO2 + H+ + Isobutyryl-CoA + Ferredoxin (reduced form 4:2)  (cytosol)

6. L-fucose isomerase, EC 5.3.1.3
   D Arabinose <-> D-Ribulose  (cytosol)
   Genes: WP_082433002.1

7. 3,5-cyclic-nucleotide phosphodiesterase
   H2O + Cyclic diguanosine monophosphate -> H+ + 5-Phosphoguanylyl(3->5)guanosine  (cytosol)
   Genes: WP_054965102.1 or WP_054965147.1 or WP_054965368.1 or WP_054965774.1 or WP_054966259.1 or WP_054967054.1 or WP_074471408.1

8. 2,4-dihydroxyhept-2-ene-1,7-dioic acid aldolase, EC 4.1.2.52
   2,4-Dihydroxyhept-2-enedioate -> Pyruvate + Succinic semialdehyde  (cytosol)

9. Galactokinase, EC 2.7.1.6
   ATP + D-Galactose <-> ADP + Alpha-D-Galactose 1-phosphate + H+  (cytosol)

10. Galactitol-1-phosphate dehydrogenase, EC 1.1.1.251, 1.1.1.
   Galactitol 1-phosphate + NAD+ <-> H+ + NADH + D-Tagatose 6-phosphate  (cytosol)

11. Phosphofructokinase, EC 2.7.1.56
   ATP + D-Tagatose 6-phosphate -> ADP + H+ + D-Tagatose 1,6-biphosphate  (cytosol)
   Genes: WP_054966359.1

12. Tagatose-bisphosphate aldolase, EC 4.1.2.40
   D-Tagatose 1,6-biphosphate <-> Dihydroxyacetone phosphate + Glyceraldehyde 3-phosphate  (cytosol)

13. Glycerol-3-phosphate dehydrogenase (NADP), EC 1.1.1.94
   Glycerol 3-phosphate + NADP+ <-> Dihydroxyacetone phosphate + H+ + NADPH  (cytosol)
   Genes: WP_054966498.1

14. Glycerol kinase, EC 2.7.1.30
   ATP + Glycerol -> ADP + Glycerol 3-phosphate + H+  (cytosol)
   Genes: WP_054964673.1

15. Hydroxypyruvate reductase (NADH), EC 1.1.1.81
   H+ + Hydroxypyruvate + NADH -> (R)-Glycerate + NAD+  (cytosol)
   Genes: WP_054966179.1 or WP_054966352.1

16. Lactaldehyde dehydrogenase, EC 1.2.1.22
   H2O + L-Lactaldehyde + NAD+ -> 2 H+ + L-Lactate + NADH  (cytosol)

17. Lacaldehyde reductase (S-propane-1,2-diol forming), EC 1.1.1.77
   H+ + L-Lactaldehyde + NADH <-> (S)-Propane-1,2-diol + NAD+  (cytosol)

18. 2-methylcitrate dehydratase, EC 4.2.1.79
   2-Methylcitrate -> Cis-2-Methylaconitate + H2O  (cytosol)

19. 2-methylisocitrate dehydratase, EC 4.2.1.99
   Cis-2-Methylaconitate + H2O <-> Methylisocitrate  (cytosol)
   Genes: WP_054965891.1 or WP_054966945.1

20. Phosphoglycolate phosphatase, EC 3.1.3.18
   2-Phosphoglycolate + H2O -> Glycolate + Phosphate  (cytosol)
   Genes: WP_054965074.1 or WP_054965665.1 or WP_054966158.1 or WP_054966406.1

21. Glycolate oxidase
   Glycolate + Ubiquinone-8 -> Glyoxylate + Ubiquinol-8  (cytosol)
   Genes: (WP_054965084.1 and WP_054965085.1) or (WP_054965084.1 and WP_054965085.1 and WP_054965086.1)

22. Glycolate oxidase
   Glycolate + Menaquinone 8 -> Glyoxylate + Menaquinol 8  (cytosol)
   Genes: (WP_054965084.1 and WP_054965085.1) or (WP_054965084.1 and WP_054965085.1 and WP_054965086.1)

23. Glycolate oxidase
   2-Demethylmenaquinone 8 + Glycolate -> 2-Demethylmenaquinol 8 + Glyoxylate  (cytosol)
   Genes: (WP_054965084.1 and WP_054965085.1) or (WP_054965084.1 and WP_054965085.1 and WP_054965086.1)

24. Phosphomannomutase, EC 5.4.2.8
   D-Mannose 1-phosphate <-> D-Mannose 6-phosphate  (cytosol)
   Genes: WP_054964972.1 or WP_054966882.1

25. Mannose-6-phosphate isomerase, EC 5.3.1.8
   D-Mannose 6-phosphate <-> D-Fructose 6-phosphate  (cytosol)

26. Phosphopentomutase, EC 5.4.2, 5.4.2.2, 5.4.2.7
   Alpha-D-Ribose 1-phosphate <-> Alpha-D-Ribose 5-phosphate  (cytosol)
   Genes: WP_054966882.1 or WP_054967039.1

27. Sucrose hydrolyzing enzyme, EC 3.2.1.48
   H2O + Sucrose -> D-Fructose + D-Glucose  (cytosol)

28. Hexokinase (D-fructose:ATP), EC 2.7.1.4
   ATP + D-Fructose -> ADP + D-Fructose 6-phosphate + H+  (cytosol)
   Genes: WP_054965531.1 or WP_054966454.1

29. D Tagatose 1 phosphate kinase
   ATP + D-Tagatose-1-phosphate -> ADP + H+ + D-Tagatose 1,6-biphosphate  (cytosol)
   Genes: WP_054966359.1

30. UDPglucose 4-epimerase, EC 5.1.3.2
   UDPglucose <-> UDPgalactose  (cytosol)
   Genes: WP_054964816.1 or WP_054966024.1 or WP_054966868.1 or WP_054966869.1

31. UDP-D-glucuronate pyrophosphohydrolase (periplasm)
   H2O + UDP-D-glucuronate -> D-Glucuronate 1-phosphate + 2 H+ + UMP  (periplasm)
   Genes: WP_054965361.1

32. Glucuronate 1-phosphate phosphatase (periplasm)
   D-Glucuronate 1-phosphate + H2O -> D-Glucuronate + Phosphate  (periplasm)

33. Uridine hydrolase, EC 3.2.2.3
   H2O + Uridine -> D-Ribose + Uracil  (cytosol)

34. Ribokinase, EC 2.7.1.15
   ATP + D-Ribose -> ADP + H+ + Alpha-D-Ribose 5-phosphate  (cytosol)
   Genes: WP_054967003.1

35. Amylomaltase (maltotriose), EC 2.4.1.25
   Maltose + Maltotriose -> D-Glucose + Maltotetraose  (cytosol)
   Genes: WP_054966070.1

36. Amylomaltase (maltotetraose), EC 2.4.1.25
   Maltose + Maltotetraose -> D-Glucose + Maltopentaose  (cytosol)
   Genes: WP_054966070.1

37. Amylomaltase (maltopentaose), EC 2.4.1.25
   Maltose + Maltopentaose -> D-Glucose + Maltohexaose  (cytosol)
   Genes: WP_054966070.1

38. Amylomaltase (maltohexaose), EC 2.4.1.25
   Maltose + Maltohexaose -> D-Glucose + Maltoheptaose  (cytosol)
   Genes: WP_054966070.1

39. Maltodextrin phosphorylase (maltoheptaose), EC 2.4.1.1
   Maltoheptaose + Phosphate <-> D-Glucose 1-phosphate + Maltohexaose  (cytosol)

40. Maltodextrin phosphorylase (maltopentaose), EC 2.4.1.1
   Maltopentaose + Phosphate <-> D-Glucose 1-phosphate + Maltotetraose  (cytosol)

41. Maltodextrin phosphorylase (maltohexaose), EC 2.4.1.1
   Maltohexaose + Phosphate <-> D-Glucose 1-phosphate + Maltopentaose  (cytosol)

42. Phosphoglucomutase, EC 5.4.2.5
   D-Glucose 1-phosphate <-> D-Glucose 6-phosphate  (cytosol)
   Genes: WP_054964963.1 or WP_054965290.1 or WP_054966882.1

43. Maltodextrin glucosidase (maltotetraose)
   H2O + Maltotetraose -> D-Glucose + Maltotriose  (cytosol)

Genes: WP_054965275.1, WP_054966070.1, WP_082433002.1, WP_054965102.1, WP_054965147.1, WP_054965368.1, WP_054965774.1, WP_054966259.1, WP_054967054.1, WP_074471408.1, WP_054966498.1, WP_054965084.1, WP_054965085.1, WP_054965086.1, WP_054964673.1, WP_054965531.1, WP_054966454.1, WP_054966179.1, WP_054966352.1, WP_054965891.1, WP_054966945.1, WP_054966359.1, WP_054965074.1, WP_054965665.1, WP_054966158.1, WP_054966406.1, WP_054964963.1, WP_054965290.1, WP_054966882.1, WP_054964972.1, WP_054967039.1, WP_054967003.1, WP_054964816.1, WP_054966024.1, WP_054966868.1, WP_054966869.1, WP_054965361.1